ONIVA02G10840 targets
Oryza nivara, PlantRegMap

Method: promoter scan with the factor's binding motif, no further support

Genes with the motif in their promoter (568):
EPlONIG00000000281, EPlONIG00000000402, EPlONIG00000000449, EPlONIG00000000631, EPlONIG00000000642, EPlONIG00000000646, EPlONIG00000000649, EPlONIG00000000653, EPlONIG00000000824, EPlONIG00000000924, EPlONIG00000001013, EPlONIG00000001251, EPlONIG00000001414, EPlONIG00000001465, ONIVA01G00080, ONIVA01G01250, ONIVA01G01500, ONIVA01G01610, ONIVA01G02440, ONIVA01G02620, ONIVA01G06860, ONIVA01G07770, ONIVA01G07840, ONIVA01G08780, ONIVA01G08790,
ONIVA01G09630, ONIVA01G09790, ONIVA01G10030, ONIVA01G10040, ONIVA01G10410, ONIVA01G10460, ONIVA01G10890, ONIVA01G11310, ONIVA01G11480, ONIVA01G11650, ONIVA01G11970, ONIVA01G12150, ONIVA01G12750, ONIVA01G12870, ONIVA01G13190, ONIVA01G14510, ONIVA01G15310, ONIVA01G15560, ONIVA01G17270, ONIVA01G17820, ONIVA01G19690, ONIVA01G19970, ONIVA01G21120, ONIVA01G21310, ONIVA01G22270,
ONIVA01G23580, ONIVA01G25000, ONIVA01G27070, ONIVA01G29890, ONIVA01G29980, ONIVA01G30290, ONIVA01G31220, ONIVA01G31390, ONIVA01G31600, ONIVA01G32830, ONIVA01G34100, ONIVA01G34430, ONIVA01G35840, ONIVA01G35880, ONIVA01G36310, ONIVA01G36510, ONIVA01G37420, ONIVA01G37880, ONIVA01G39050, ONIVA01G40260, ONIVA01G40660, ONIVA01G41190, ONIVA01G41290, ONIVA01G42040, ONIVA01G42360,
ONIVA01G42460, ONIVA01G43990, ONIVA01G44650, ONIVA01G45450, ONIVA01G46050, ONIVA01G46060, ONIVA01G46070, ONIVA01G46150, ONIVA01G46160, ONIVA01G46600, ONIVA01G46820, ONIVA01G48530, ONIVA01G49740, ONIVA01G50100, ONIVA01G50310, ONIVA02G00520, ONIVA02G00660, ONIVA02G01160, ONIVA02G01630, ONIVA02G02150, ONIVA02G03020, ONIVA02G04500, ONIVA02G08190, ONIVA02G08310, ONIVA02G09880,
ONIVA02G10020, ONIVA02G10080, ONIVA02G10230, ONIVA02G10540, ONIVA02G12710, ONIVA02G14120, ONIVA02G16600, ONIVA02G18440, ONIVA02G18460, ONIVA02G19720, ONIVA02G20460, ONIVA02G22630, ONIVA02G22830, ONIVA02G23050, ONIVA02G23780, ONIVA02G25240, ONIVA02G25580, ONIVA02G26090, ONIVA02G26590, ONIVA02G26610, ONIVA02G27230, ONIVA02G27600, ONIVA02G27770, ONIVA02G29710, ONIVA02G30030,
ONIVA02G30210, ONIVA02G30360, ONIVA02G31260, ONIVA02G31270, ONIVA02G31480, ONIVA02G31760, ONIVA02G31850, ONIVA02G31930, ONIVA02G34800, ONIVA02G35730, ONIVA02G35850, ONIVA02G35980, ONIVA02G36460, ONIVA02G37340, ONIVA02G37630, ONIVA02G37930, ONIVA02G38080, ONIVA02G38430, ONIVA02G38750, ONIVA02G39550, ONIVA02G39770, ONIVA02G39930, ONIVA02G40600, ONIVA02G40800, ONIVA02G41110,
ONIVA03G00640, ONIVA03G00960, ONIVA03G01850, ONIVA03G02050, ONIVA03G02110, ONIVA03G03210, ONIVA03G03390, ONIVA03G03490, ONIVA03G03740, ONIVA03G04470, ONIVA03G04980, ONIVA03G05030, ONIVA03G05250, ONIVA03G05770, ONIVA03G05860, ONIVA03G06170, ONIVA03G06190, ONIVA03G06590, ONIVA03G08650, ONIVA03G08800, ONIVA03G10720, ONIVA03G11750, ONIVA03G12030, ONIVA03G12730, ONIVA03G13010,
ONIVA03G14380, ONIVA03G16170, ONIVA03G16740, ONIVA03G16870, ONIVA03G16910, ONIVA03G17210, ONIVA03G17530, ONIVA03G18440, ONIVA03G18630, ONIVA03G21080, ONIVA03G23910, ONIVA03G23970, ONIVA03G25970, ONIVA03G26720, ONIVA03G27080, ONIVA03G28600, ONIVA03G29220, ONIVA03G29670, ONIVA03G29680, ONIVA03G29830, ONIVA03G30390, ONIVA03G30780, ONIVA03G32110, ONIVA03G32120, ONIVA03G32590,
ONIVA03G32780, ONIVA03G32850, ONIVA03G33810, ONIVA03G34090, ONIVA03G34830, ONIVA03G34910, ONIVA03G34940, ONIVA03G35560, ONIVA03G35770, ONIVA03G36100, ONIVA03G36770, ONIVA03G38630, ONIVA03G39680, ONIVA03G40140, ONIVA03G40150, ONIVA03G40320, ONIVA03G40330, ONIVA03G40710, ONIVA03G41020, ONIVA03G41460, ONIVA03G41730, ONIVA03G41950, ONIVA03G43150, ONIVA03G43280, ONIVA04G00280,
ONIVA04G02050, ONIVA04G02800, ONIVA04G07530, ONIVA04G07910, ONIVA04G08280, ONIVA04G08300, ONIVA04G08910, ONIVA04G08930, ONIVA04G10290, ONIVA04G10340, ONIVA04G10690, ONIVA04G11240, ONIVA04G14750, ONIVA04G15170, ONIVA04G15760, ONIVA04G16550, ONIVA04G16680, ONIVA04G17460, ONIVA04G18060, ONIVA04G19860, ONIVA04G20610, ONIVA04G22070, ONIVA04G22280, ONIVA04G23000, ONIVA04G23300,
ONIVA04G24020, ONIVA04G24950, ONIVA04G25810, ONIVA04G27220, ONIVA04G28930, ONIVA04G29570, ONIVA05G00180, ONIVA05G00250, ONIVA05G01270, ONIVA05G02790, ONIVA05G03300, ONIVA05G03310, ONIVA05G06510, ONIVA05G06770, ONIVA05G06890, ONIVA05G07090, ONIVA05G07730, ONIVA05G08200, ONIVA05G09550, ONIVA05G10120, ONIVA05G10470, ONIVA05G10800, ONIVA05G10900, ONIVA05G11990, ONIVA05G13950,
ONIVA05G14580, ONIVA05G15310, ONIVA05G16200, ONIVA05G16740, ONIVA05G16990, ONIVA05G17350, ONIVA05G17370, ONIVA05G18470, ONIVA05G18610, ONIVA05G19260, ONIVA05G19930, ONIVA05G20120, ONIVA05G20290, ONIVA05G20760, ONIVA05G21750, ONIVA05G21840, ONIVA05G22120, ONIVA05G22950, ONIVA05G23000, ONIVA05G24630, ONIVA05G25220, ONIVA05G25230, ONIVA05G26430, ONIVA05G26730, ONIVA05G27070,
ONIVA05G27310, ONIVA05G27420, ONIVA05G27530, ONIVA05G27630, ONIVA05G29310, ONIVA05G29570, ONIVA05G29620, ONIVA05G29680, ONIVA06G01690, ONIVA06G02240, ONIVA06G02700, ONIVA06G02940, ONIVA06G05060, ONIVA06G05750, ONIVA06G05780, ONIVA06G07240, ONIVA06G07250, ONIVA06G08380, ONIVA06G09000, ONIVA06G09310, ONIVA06G09320, ONIVA06G09440, ONIVA06G10250, ONIVA06G10390, ONIVA06G11150,
ONIVA06G11690, ONIVA06G12010, ONIVA06G12810, ONIVA06G12890, ONIVA06G13750, ONIVA06G13950, ONIVA06G15040, ONIVA06G16120, ONIVA06G16880, ONIVA06G17660, ONIVA06G18150, ONIVA06G19310, ONIVA06G20980, ONIVA06G21650, ONIVA06G23550, ONIVA06G24990, ONIVA06G25650, ONIVA06G26470, ONIVA06G27250, ONIVA06G27310, ONIVA06G28920, ONIVA06G30100, ONIVA06G30170, ONIVA07G00110, ONIVA07G00420,
ONIVA07G00810, ONIVA07G01010, ONIVA07G03000, ONIVA07G03210, ONIVA07G03280, ONIVA07G03550, ONIVA07G03730, ONIVA07G04290, ONIVA07G04320, ONIVA07G04330, ONIVA07G04890, ONIVA07G05110, ONIVA07G05410, ONIVA07G07390, ONIVA07G07530, ONIVA07G07630, ONIVA07G10910, ONIVA07G11390, ONIVA07G12870, ONIVA07G14370, ONIVA07G14380, ONIVA07G14560, ONIVA07G14570, ONIVA07G15000, ONIVA07G15550,
ONIVA07G17490, ONIVA07G18200, ONIVA07G18310, ONIVA07G18970, ONIVA07G19330, ONIVA07G19340, ONIVA07G20530, ONIVA07G20720, ONIVA07G22140, ONIVA07G22590, ONIVA07G23010, ONIVA07G23030, ONIVA07G23140, ONIVA07G23410, ONIVA07G23520, ONIVA07G23640, ONIVA07G24220, ONIVA07G24230, ONIVA07G26680, ONIVA07G26770, ONIVA07G27190, ONIVA07G27200, ONIVA08G00190, ONIVA08G00600, ONIVA08G00620,
ONIVA08G02360, ONIVA08G03010, ONIVA08G03310, ONIVA08G03370, ONIVA08G05590, ONIVA08G06060, ONIVA08G07140, ONIVA08G09100, ONIVA08G09190, ONIVA08G09450, ONIVA08G10190, ONIVA08G10570, ONIVA08G11430, ONIVA08G11660, ONIVA08G13070, ONIVA08G13300, ONIVA08G13460, ONIVA08G14100, ONIVA08G15880, ONIVA08G15890, ONIVA08G15930, ONIVA08G15940, ONIVA08G15990, ONIVA08G16000, ONIVA08G16090,
ONIVA08G16780, ONIVA08G17090, ONIVA08G18670, ONIVA08G19430, ONIVA08G20660, ONIVA08G21710, ONIVA08G22100, ONIVA08G22250, ONIVA08G22290, ONIVA08G23100, ONIVA08G23420, ONIVA08G23570, ONIVA08G23740, ONIVA08G23920, ONIVA08G24520, ONIVA08G24590, ONIVA08G24600, ONIVA08G24770, ONIVA08G25390, ONIVA08G26090, ONIVA08G26150, ONIVA08G26520, ONIVA08G26660, ONIVA08G26940, ONIVA09G01980,
ONIVA09G03470, ONIVA09G04070, ONIVA09G04100, ONIVA09G04610, ONIVA09G04980, ONIVA09G05040, ONIVA09G06750, ONIVA09G07400, ONIVA09G07880, ONIVA09G08520, ONIVA09G09360, ONIVA09G10980, ONIVA09G11330, ONIVA09G11950, ONIVA09G12710, ONIVA09G13870, ONIVA09G14720, ONIVA09G14810, ONIVA09G15010, ONIVA09G15360, ONIVA09G15520, ONIVA09G16430, ONIVA09G16810, ONIVA09G18150, ONIVA09G19240,
ONIVA09G19310, ONIVA09G20140, ONIVA09G20500, ONIVA09G20960, ONIVA10G00880, ONIVA10G00930, ONIVA10G01020, ONIVA10G03150, ONIVA10G03850, ONIVA10G04010, ONIVA10G04440, ONIVA10G06710, ONIVA10G07210, ONIVA10G07580, ONIVA10G09200, ONIVA10G09370, ONIVA10G09550, ONIVA10G12520, ONIVA10G12690, ONIVA10G13280, ONIVA10G14790, ONIVA10G15670, ONIVA10G16200, ONIVA10G17660, ONIVA10G17900,
ONIVA10G18220, ONIVA10G18490, ONIVA10G18930, ONIVA10G19400, ONIVA10G19430, ONIVA10G19690, ONIVA10G21220, ONIVA10G21580, ONIVA11G00150, ONIVA11G00810, ONIVA11G02140, ONIVA11G02290, ONIVA11G03810, ONIVA11G04410, ONIVA11G04980, ONIVA11G05860, ONIVA11G05870, ONIVA11G06840, ONIVA11G12380, ONIVA11G12770, ONIVA11G12780, ONIVA11G13180, ONIVA11G13340, ONIVA11G13600, ONIVA11G15530,
ONIVA11G16000, ONIVA11G16100, ONIVA11G16170, ONIVA11G16470, ONIVA11G17190, ONIVA11G18480, ONIVA11G18520, ONIVA11G19050, ONIVA11G19620, ONIVA11G21880, ONIVA11G21990, ONIVA11G22480, ONIVA11G23230, ONIVA12G00020, ONIVA12G00270, ONIVA12G00780, ONIVA12G01870, ONIVA12G03190, ONIVA12G03270, ONIVA12G03280, ONIVA12G03340, ONIVA12G03470, ONIVA12G05130, ONIVA12G05830, ONIVA12G08110,
ONIVA12G08610, ONIVA12G09660, ONIVA12G13500, ONIVA12G13900, ONIVA12G14490, ONIVA12G14580, ONIVA12G15350, ONIVA12G15540, ONIVA12G16160, ONIVA12G16170, ONIVA12G16750, ONIVA12G16770, ONIVA12G16830, ONIVA12G17250, ONIVA12G17650, ONIVA12G17870, ONIVA12G17960, ONIVA12G18160
